Ubiquinone and other terpenoid-quinone biosynthesis in Ruminococcus albus 8
Subsystem of AGORA2 Ruminococcus albus 8, a genome-scale metabolic model of Ruminococcus albus 8, version 2.01. It holds 20 reactions and 1 gene.

- chorismate -> 4-hydroxybenzoate + Pyruvate in the cytosol. Chorismate pyruvate lyase (EC 4.1.3.40), no gene assigned. MetaNetX MNXR1161.
- 4-hydroxybenzoate + all-trans-Octaprenyl diphosphate -> 3-Octaprenyl-4-hydroxybenzoate + Diphosphate in the cytosol. Hydroxybenzoate octaprenyltransferase (EC 2.5.1.39), no gene assigned. MetaNetX MNXR55621.
- 3-Octaprenyl-4-hydroxybenzoate + proton -> 2-Octaprenylphenol + Carbon dioxide in the cytosol. Octaprenyl-hydroxybenzoate decarboxylase (EC 4.1.1.-), no gene assigned. MetaNetX MNXR3978.
- 2-Octaprenylphenol + 2 ATP + 3 Water + Nicotinamide adenine dinucleotide -> 2-Octaprenyl-6-hydroxyphenol + 2 ADP + 3 proton + Nicotinamide adenine dinucleotide - reduced + 2 hydrogenphosphate in the cytosol. 2-Octaprenylphenol hydroxylase (anaerobic), no gene assigned. MetaNetX MNXR3981.
- 2-Octaprenyl-6-hydroxyphenol + S-Adenosyl-L-methionine -> 2-Octaprenyl-6-methoxyphenol + S-Adenosyl-L-homocysteine + proton in the cytosol. 2-octaprenyl-6-hydroxyphenol methylase (EC 2.1.1.222, 2.1.1.64), encoded by 246199.4.2154_11.peg or 246199.4.2154_11.peg. MetaNetX MNXR3953.
- 2-Octaprenyl-6-methoxyphenol + 2 ATP + 3 Water + Nicotinamide adenine dinucleotide -> 2-Octaprenyl-6-methoxy-1,4-benzoquinol + 2 ADP + 3 proton + Nicotinamide adenine dinucleotide - reduced + 2 hydrogenphosphate in the cytosol. 2-octaprenyl-6-methoxyphenol hydroxylase (anaerobic) (EC 1.14.13.-), no gene assigned.
- 2-Octaprenyl-6-methoxy-1,4-benzoquinol + S-Adenosyl-L-methionine -> 2-Octaprenyl-3-methyl-6-methoxy- 1,4-benzoquinol + S-Adenosyl-L-homocysteine + proton in the cytosol. 2-Octaprenyl-6-methoxy-benzoquinol methylase (EC 2.1.1.201), no gene assigned. MetaNetX MNXR69584.
- 2-Octaprenyl-3-methyl-6-methoxy- 1,4-benzoquinol + 2 ATP + 3 Water + Nicotinamide adenine dinucleotide -> 2-Octaprenyl-3-methyl-5-hydroxy-6-methoxy-1,4-benzoquinol + 2 ADP + 3 proton + Nicotinamide adenine dinucleotide - reduced + 2 hydrogenphosphate in the cytosol. 2-Octaprenyl-3-methyl-6-methoxy-1,4-benzoquinol hydroxylase (anaerobic) (EC 1.14.13.-), no gene assigned. MetaNetX MNXR69587.
- 2-Octaprenyl-3-methyl-5-hydroxy-6-methoxy-1,4-benzoquinol + S-Adenosyl-L-methionine -> S-Adenosyl-L-homocysteine + proton + Ubiquinol-8 in the cytosol. 3-Dimethylubiquinonol 3-methyltransferase (EC 2.1.1.64), no gene assigned. MetaNetX MNXR1632.
- S-Adenosyl-L-homocysteine + proton + Menaquinone 7 -> 2-Demethylmenaquinone 7 + S-Adenosyl-L-methionine in the cytosol. S-adenosylmethione:2-demthylmenaquinone methyltransferase (menaquinone 7), reversed (EC 2.1.1.163), no gene assigned. MetaNetX MNXR81103.
- 2-Demethylmenaquinone 7 + Carbon dioxide + Nicotinamide adenine dinucleotide - reduced + Diphosphate -> 1,4-Dihydroxy-2-naphthoate + all-trans-Heptaprenyl diphosphate + Nicotinamide adenine dinucleotide in the cytosol. 1,4-dihydroxy-2-naphthoate polyprenyltransferase (EC 2.5.1.74), no gene assigned. MetaNetX MNXR79883.
- 1,4-Dihydroxy-2-naphthoate + proton + all-trans-Octaprenyl diphosphate -> 2-Demethylmenaquinol 8 + Carbon dioxide + Diphosphate in the cytosol. 1,4-dihydroxy-2-naphthoate octaprenyltransferase (EC 2.5.1.74), no gene assigned. MetaNetX MNXR55224.
- 2-Demethylmenaquinol 8 + S-Adenosyl-L-methionine -> S-Adenosyl-L-homocysteine + proton + Menaquinol 8 in the cytosol. S-adenosylmethione:2-demthylmenaquinole methyltransferase (menaquinone 8) (EC 2.1.1.163), no gene assigned. MetaNetX MNXR710.
- 2-Demethylmenaquinone 8 + S-Adenosyl-L-methionine <-> S-Adenosyl-L-homocysteine + proton + Menaquinone 8 in the cytosol. S-adenosylmethione:2-demthylmenaquinone methyltransferase (menaquinone 8), no gene assigned. MetaNetX MNXR68360.
- S-Adenosyl-L-methionine + 2-Octaprenyl-3-methyl-5-hydroxy-6-methoxy-1,4-benzoquinone <-> S-Adenosyl-L-homocysteine + Ubiquinone-8 in the cytosol. 3-demethylubiquinone-9 3-o-methyltransferase (EC 2.1.1.64), encoded by 246199.4.2154_11.peg or 246199.4.2154_11.peg. MetaNetX MNXR85363.
- 2-Oxoglutarate + proton + Isochorismate <-> 2-Succinyl-6-hydroxy-2,4-cyclohexadiene-1-carboxylate + Carbon dioxide + Pyruvate in the cytosol. 2 succinyl 6 hydroxy 2 4 cyclohexadiene 1 carboxylate synthase (EC 4.2.99.20, 2.2.1.9), no gene assigned. MetaNetX MNXR27537.
- 2-Succinyl-6-hydroxy-2,4-cyclohexadiene-1-carboxylate -> Water + o-Succinylbenzoate in the cytosol. O-succinylbenzoate-CoA synthase (EC 4.2.1.-), no gene assigned. MetaNetX MNXR4945.
- ATP + Coenzyme A + o-Succinylbenzoate -> AMP + Diphosphate + O-Succinylbenzoyl-CoA in the cytosol. o-succinylbenzoate-CoA ligase (EC 6.2.1.26), no gene assigned. MetaNetX MNXR4944.
- O-Succinylbenzoyl-CoA -> Coenzyme A + 1,4-Dihydroxy-2-naphthoate in the cytosol. naphthoate synthase (EC 4.1.3.36), no gene assigned. MetaNetX MNXR3857.
- chorismate <-> Isochorismate in the cytosol. isochorismate synthase (EC 5.4.99.6), no gene assigned. MetaNetX MNXR3070.